Target: SREK1
Organism: Homo sapiens
Evidence: text mining, prediction, high-throughput screens or automatic expansion of pathway diagrams; not curated as such by hand
Identifier: Q8WXA9
Protein name: Splicing regulatory glutamine/lysine-rich protein 1

Text-mined or predicted regulation:
1. E2F4 (Transcription factor E2F4) regulates transcription of SREK1 [HTRIdb, PAZAR, DoRothEA confidence D; PMID 17531812]
2. Transcription factors without a cited paper, each regulates transcription of SREK1: CEBPA, CTCF, ETS1, FOXA1, GATA3, MITF, PRDM14, TFAP2C [PAZAR, DoRothEA confidence D]; E2F1 [ENCODE-proximal, PAZAR, DoRothEA confidence D]; E2F7, ELK1 [ReMap, DoRothEA confidence D]; ELK4, YY1 [ENCODE-proximal]; RFX1 [HOCOMOCO, ReMap, DoRothEA confidence C]
3. Phosphorylation at Ser404 by AKT1 [PhosphoNetworks]
4. Phosphorylation at Ser408 by AKT1 [PhosphoNetworks]